EMBL GEMs Mycobacterium celeriflavum DSM 46765, a genome-scale metabolic model of Mycobacterium celeriflavum DSM 46765: subsystems with one or two reactions
The model file names no subsystems; reactions are grouped by the subsystem or pathway that their identifiers have in BiGG, VMH, KEGG or MetaCyc, so a group may be only a fragment of its pathway.

Benzoate degradation
- CoA + 3-Oxoadipyl-CoA → Acetyl-CoA + Succinyl-CoA in the cytosol. 3-oxoadipyl-CoA thiolase (EC 2.3.1.174), encoded by WP_067220096.1 or WP_083002018.1.

Urea cycle and metabolism of amino groups
- 4-Aminobutanal + H2O + NADP+ → 4-Aminobutanoate + 2 H+ + NADPH in the cytosol. 4-Aminobutyraldehyde:NAD+ oxidoreductase (EC 1.2.1.3), encoded by WP_083006782.1.

Tyrosine metabolism
- 5-Carboxymethyl-2-hydroxymuconate → 5-Carboxy-2-oxohept-3-enedioate in the cytosol. 5 carboxymethyl 2 hydroxymuconate delta isomerase (EC 5.3.3.10), no gene assigned.
- 2-Hydroxyhepta-2-4-dienedioate ⇌ 2-Oxohept-3-ene-1,7-dioate in the cytosol. 2-hydroxyhepta-2,4-diene-1,7-dioate isomerase, encoded by WP_083006192.1.

Aminosugars metabolism
- N-Acetyl-D-glucosamine 6-phosphate ⇌ N-Acetyl-D-glucosamine 1-phosphate in the cytosol. Phosphoacetylglucosamine mutase (EC 5.4.2.3), encoded by WP_083001121.1.

Propanoate metabolism
- ATP + CoA + Propionate (n-C3:0) → AMP + Propanoyl-CoA + Diphosphate in the cytosol. Acetyl-CoA synthase (propionate) (EC 6.2.1.17), encoded by WP_083000284.1 or WP_083004378.1 or WP_083004762.1 or WP_083007095.1.
- ATP + Bicarbonate + Propanoyl-CoA → ADP + H+ + (S)-Methylmalonyl-CoA + Phosphate in the cytosol. Propionyl-CoA carboxylase (EC 6.4.1.3), encoded by WP_083001969.1 or (WP_041800303.1 and WP_083004568.1) or (WP_041800303.1 and WP_083006913.1) or (WP_067214658.1 and WP_083004568.1) or (WP_067225677.1 and WP_083006910.1).

Purine synthesis
- Adenosine + GTP → AMP + GDP + H+ in the cytosol. Adenosine kinase, encoded by WP_083000736.1.
- Adenosine + DGTP → AMP + DGDP + H+ in the cytosol. Adenosine kinase, encoded by WP_083000736.1.

Transport of unknown mechanism
- Acetamide [extracellular space] ⇌ Acetamide [cytosol]. Acetamide transport, extracellular, no gene assigned.

Thiamine metabolism
- 5-amino-1-(5-phospho-D-ribosyl)imidazole + 2 H+ → 4-Amino-5-hydroxymethyl-2-methylpyrimidine + Glycolaldehyde + Phosphate in the cytosol. 4 amino 5 hydroxymethyl 2 methylpyrimidine synthetase, encoded by WP_083003369.1.
- H2O + Thiamin → 4-Amino-5-hydroxymethyl-2-methylpyrimidine + 4-Methyl-5-(2-hydroxyethyl)-thiazole + H+ in the cytosol. Thiaminase (EC 3.5.99.2), encoded by WP_067214370.1.

IMP Biosynthesis
- 5-amino-1-(5-phospho-D-ribosyl)imidazole + CO2 ⇌ 5-amino-1-(5-phospho-D-ribosyl)imidazole-4-carboxylate + H+ in the cytosol. Phosphoribosylaminoimidazole carboxylase (EC 4.1.1.21), encoded by (WP_083004839.1 and WP_083004968.1) or (WP_083004865.1 and WP_083004968.1).

Murein Recycling
- D-Alanyl-D-alanine + H2O → 2 D-Alanine in the cytosol. D-alanine-D-alanine dipeptidase (EC 3.4.13.22), encoded by WP_083006635.1 or WP_083007303.1.

Glycerolipid metabolism
- D-Glyceraldehyde + H+ + NADPH → Glycerol + NADP+ in the cytosol. Alcohol dehydrogenase  glycerol  NADP (EC 1.1.1.72), encoded by WP_083000038.1.
- D-Glyceraldehyde + H2O + NAD+ → (R)-Glycerate + 2 H+ + NADH in the cytosol. D-Glyceraldehyde dehydrogenase (EC 1.2.1.3), encoded by WP_083003763.1 or WP_083006782.1.

Ubiquinone Biosynthesis
- 2-Demethylmenaquinone 8 + S-Adenosyl-L-methionine + H+ → S-Adenosyl-L-homocysteine + Menaquinol 8 in the cytosol. S-adenosylmethione:2-demthylmenaquinone methyltransferase (menaquinone 8), encoded by WP_067224187.1.

Starch metabolism
- 199 H2O + Amylose (n=300 repeat units, alpha-1,4-glc) → 100 D-Glucose + 100 Maltose in the extracellular space. Amylose hydrolysis by alpha-1,4-amylase, encoded by WP_083004105.1.

Glycine, serine and threonine metabolism
- Betaine aldehyde + H2O + NAD+ → Glycine betaine + 2 H+ + NADH in the cytosol. Betaine-aldehyde dehydrogenase (EC 1.2.1.8), encoded by WP_083000924.1.
- Glycine + H+ + Lipoylprotein → CO2 + S Aminomethyldihydrolipoylprotein in the cytosol. Glycine-cleavage complex (EC 1.4.4.2), encoded by WP_083004338.1.

Alternate Carbon and Nitrogen source, Amines and Polyamines Metabolism
- Betaine aldehyde + H2O + NADP+ → Glycine betaine + 2 H+ + NADPH in the cytosol. Betaine-aldehyde dehydrogenase (EC 1.2.1.8), encoded by WP_083000924.1.
- H2O + Choline sulfate → Choline + H+ + Sulfate in the cytosol. CHOLINE-SULFATASE-RXN (EC 3.1.6.6), encoded by WP_083000501.1.

Starch and sucrose metabolism
- H2O + Cellobiose → 2 D-Glucose in the cytosol. Beta-glucosidase (EC 3.2.1.74), encoded by WP_067226632.1.
- H2O + Maltose → 2 D-Glucose in the cytosol. Alpha glucosidase (EC 3.2.1.20), encoded by WP_083001350.1.

Cellulose Metabolism
- 2 H2O + Cellulose (n=6 repeating units) → 3 Cellobiose in the cytosol. Celluase, no gene assigned.

Transport, ABC system
- ATP [cytosol] + H2O [cytosol] + Choline sulfate [periplasm] → ADP [cytosol] + H+ [cytosol] + Phosphate [cytosol] + Choline sulfate [cytosol]. Choline sulfate ABC transporter, encoded by (WP_067222884.1 and WP_067222888.1 and WP_083000573.1) or (WP_067222884.1 and WP_083000573.1 and WP_083000574.1).

Pyrimidine metabolism
- CTP + H+ + H2O → Ammonium + UTP in the cytosol. DCTP deaminase (EC 3.5.4.13), encoded by WP_059098673.1.

Purine metabolism
- ATP + Deoxyguanosine → ADP + DGMP + H+ in the cytosol. Deoxyguanosine kinase (EC 2.7.1.113, 2.7.1.145, 2.7.1.74), no gene assigned.
- ATP + IDP → ADP + ITP in the cytosol. Nucleoside diphosphate kinase  ATPIDP (EC 2.7.4.6), encoded by WP_083001311.1.

Folate biosynthesis
- Dihydroneopterin → Glycolaldehyde + 2 Amino 4 hydroxy 6 hydroxymethyl 7 8 dihydropteridine in the cytosol. Dihydroneopterin aldolase, no gene assigned.

UTP/CTP de novo Synthesis
- (S)-Dihydroorotate + Menaquinone 6 ⇌ Orotate + Menaquinol 6 in the cytosol. DHORD3 (EC 1.3.3.1), encoded by WP_083000635.1.

Riboflavin metabolism
- GTP + 3 H2O → Formate + 2 H+ + Diphosphate + 2 5 Diamino 6 hydroxy 4 5 phosphoribosylamino pyrimidine in the cytosol. GTP cyclohydrolase II, encoded by WP_067223894.1.
- H+ + H2O + 2 5 Diamino 6 hydroxy 4 5 phosphoribosylamino pyrimidine → 5-Amino-6-(5'-phosphoribosylamino)uracil + Ammonium in the cytosol. Diaminohydroxyphosphoribosylaminopyrimidine deaminase, encoded by WP_083001542.1.

Wood Ljungadhl Pathway
- CO2 + H+ + Ferredoxin (reduced form 4:2) → Formate + Ferredoxin (oxidized form 4:2) in the cytosol. Formate Dehydrogenase(Ferredoxin dependent), encoded by WP_083004624.1.
- H+ + 5,10-Methylenetetrahydrofolate + 2 NADH + Ferredoxin (oxidized form 4:2) ⇌ 5-Methyltetrahydrofolate + 2 NAD+ + Ferredoxin (reduced form 4:2) in the cytosol. 5,10-methylenetetrahydrofolate reductase (Ferredoxin) Electron bifurcating, no gene assigned.

Phosphate and sulfur
- O2 + Flavin mononucleotide reduced + Hexanesulfonate → FMN + H+ + H2O + Sulfite + Hexanal in the cytosol. FMN dependent monooxygenase  hexanesulfonate, encoded by WP_083000841.1.
- O2 + Taurine + Flavin mononucleotide reduced → FMN + H+ + H2O + Sulfite + Aminoacetaldehyde in the cytosol. FMN dependent monooxygenase  taurine, encoded by WP_083000841.1.

Photosynthesis
- H+ + NADP+ + 2 Reduced ferredoxin ⇌ NADPH + 2 Oxidized ferredoxin in the cytosol. Ferredoxin---NADP+ reductase (EC 1.18.1.2), no gene assigned.
- H+ + NADPH + 0.5 O2 → H2O + NADP+ in the cytosol. Mehler reaction (EC 1.6.3.2), encoded by WP_067226619.1.

Respiratory chain
- NADP+ + Reduced ferredoxin ⇌ H+ + NADPH + Oxidized ferredoxin in the cytosol. FRDO (EC 1.18.1.2), encoded by WP_083001325.1 and WP_083001408.1.

One carbon pool by folate
- 5,6,7,8-Tetrahydrofolate + S Aminomethyldihydrolipoylprotein → 5,10-Methylenetetrahydrofolate + Ammonium + Dihydrolipolprotein in the cytosol. Glycine cleavage complex (EC 2.1.2.10), encoded by WP_083000746.1.

Glucan Metabolism
- 3 H2O + Beta-1,3/1,4-glucan (Barley, n=4, Glc beta1->3,4 Glc) → 4 D-Glucose in the cytosol. Glucan hydrolysis by beta-1,4- and beta-1,3 glucosidase, encoded by WP_067226632.1.
- 5 H2O + Beta-1,3/1,4-glucan (Barley, n=6, Glc beta1->3,4 Glc) → 6 D-Glucose in the cytosol. Glucan hydrolysis by beta-1,4- and beta-1,3 glucosidase, encoded by WP_067226632.1.

Glyoxylate and dicarboxylate metabolism
- Glycolate + O2 → Glyoxylate + Hydrogen peroxide in the cytosol. Glycolate oxidase (EC 1.1.3.15), encoded by WP_083001374.1 or WP_083001878.1 or WP_083007053.1.
- Glyoxylate + H2O + NAD+ → 2 H+ + NADH + Oxalate in the cytosol. Glyoxylate oxidase, encoded by WP_083003763.1 or WP_083006782.1.

Glyoxylate Metabolism
- ATP + (R)-Glycerate → 3-Phospho-D-glycerate + ADP + H+ in the cytosol. Glycerate kinase (EC 2.7.1.31), encoded by WP_082999841.1.

Glycogen Metabolism
- 1124 H2O + Glycogen (n=1500 repeat units) (glc alpha 1,4/6 glc) → 750 D-Glucose + 375 Maltose in the extracellular space. Glycogen hydrolysis by samylases, encoded by WP_083004105.1.

Calvin cycle/Pentose phosphate pathway
- (R)-S-Lactoylglutathione ⇌ Reduced glutathione + Methylglyoxal in the cytosol. Glyoxalase I; Ni-dependent (EC 4.4.1.5), no gene assigned.

Glutathione metabolism
- 2 Reduced glutathione + Hydrogen peroxide → Oxidized glutathione + 2 H2O in the cytosol. Glutathione peridoxase (EC 1.11.1.9), encoded by WP_083006231.1.
- Reduced glutathione + H2O → Cys-Gly + L-Glutamate in the cytosol. Glutathione hydralase (periplasmic) (EC 3.4.19, 3.4.19.13), no gene assigned.

Butanoate metabolism
- CO2 + H2O ⇌ H+ + Bicarbonate in the cytosol. HCO3 equilibration reaction (EC 4.2.1.1), encoded by WP_083004682.1 or WP_083005754.1 or WP_083006277.1 (can also be spontaneous).

Terpenoid backbone biosynthesis
- Hydroxymethylglutaryl CoA → Acetoacetate + Acetyl-CoA in the cytosol. Hydroxymethylglutaryl-CoA lyase (EC 4.1.3.4), encoded by WP_083006665.1.

Central Metabolism
- Butanoyl-CoA ⇌ Isobutyryl-CoA in the cytosol. Isobutyryl-CoA mutase (EC 5.4.99.13), encoded by WP_083003995.1 and WP_083003997.1.
- Acetoacetate + Succinyl-CoA → Acetoacetyl-CoA + Succinate in the cytosol. 3-oxoacid CoA-transferase (Succinyl-CoA: acetoacetate) (EC 2.8.3.5), encoded by WP_083000426.1.

Channel-type facilitator
- Potassium [cytosol] + H+ [extracellular space] → H+ [cytosol] + Potassium [extracellular space]. Potassium transport out via proton antiport, encoded by WP_059164850.1 or WP_083003345.1 or WP_083003348.1 or WP_083003579.1.
- Nitrite [cytosol] → Nitrite [extracellular space]. Nitrite transport, extracellular, encoded by WP_083000675.1.

Laminarine Metabolism
- H2O + Laminaribiose → 2 D-Glucose in the cytosol. Laminaribiase, encoded by WP_067226632.1.

Fructose and mannose metabolism
- GTP + H+ + D-Mannose 1-phosphate → GDP-D-mannose + Diphosphate in the cytosol. Mannose 1 phosphate guanylyltransferase (EC 2.7.7.13), encoded by WP_083004969.1.
- NAD+ + D-Sorbitol → D-Fructose + H+ + NADH in the cytosol. D sorbitol dehydrogenase  D fructose producing (EC 1.1.1.15), encoded by WP_083000537.1.

Inositol phosphate metabolism
- D-Glucose 6-phosphate → 1D-myo-Inositol 1-phosphate in the cytosol. Myo Inositol 1 phosphate synthase (EC 5.5.1.4), encoded by WP_067225240.1.

1 2 Propanediol Catabolism
- CoA + NAD+ + Propanal ⇌ H+ + NADH + Propanoyl-CoA in the cytosol. Methylmalonate-semialdehyde dehydrogenase (propanol) (EC 1.2.1.87), encoded by WP_067216235.1.

Inositol Metabolism
- CoA + Malonate semialdehyde + NAD+ → Acetyl-CoA + CO2 + NADH in the cytosol. Methylmalonate-semialdehyde dehydrogenase (malonic semialdehyde) (EC 1.2.1.27), encoded by WP_067216235.1.

Mannitol Metabolism
- NAD+ + D-Mannitol → D-Fructose + H+ + NADH in the cytosol. Mannitol dehydrogenase (fructose) (EC 1.1.1.67), encoded by WP_082999858.1.
- NAD+ + D-Mannitol ⇌ H+ + D-Mannose + NADH in the cytosol. Mannitol dehydrogenase (EC 1.1.1.255), encoded by WP_082999858.1.

Sugar Metabolism
- Maltoheptaose → Maltooligosyltrehalose in the cytosol. MOTS, encoded by WP_083006289.1.
- H2O + Maltooligosyltrehalose → Maltopentaose + Trehalose in the cytosol. MOTH, encoded by WP_083006287.1.

Energy Metabolism
- 3 H+ [cytosol] + NADH [cytosol] + Ubiquinone [cytosol] → NAD+ [cytosol] + 2 H+ [extracellular space] + Ubiquinol [cytosol]. NADH dehydrogenase, encoded by WP_083006847.1.
- FADH2 + Ubiquinone → FAD + Ubiquinol in the cytosol. Succinate dehydrogenase cytochrome b, encoded by WP_083000860.1.

NAD Metabolism
- ATP + Deamino-NAD+ + L-Glutamine + H2O → AMP + L-Glutamate + H+ + NAD+ + Diphosphate in the cytosol. Nicotinate-mononucleotide adenylyltransferase (EC 6.3.5.1), encoded by WP_083001297.1.
- H2O + NMN → Phosphate + N Ribosylnicotinamide C11H15N2O5 in the cytosol. Nicotinamide ribonucleotide phosphohydrolase (EC 3.1.3.5), no gene assigned.

Nicotinate and nicotinamide metabolism
- H+ + Nicotinate + 5-Phospho-alpha-D-ribose 1-diphosphate → Nicotinate D-ribonucleotide + Diphosphate in the cytosol. NAPRTase (EC 2.4.2.11), encoded by WP_083004092.1.

Other
- H+ + Ammonia ⇌ Ammonium in the cytosol. Ammomnium proton dissociation, spontaneous (no gene).

Biomass and maintenance functions
- ATP + H2O → ADP + H+ + Phosphate in the cytosol. Nucleoside-triphosphatase (ATP) (EC 3.6.4.9), encoded by WP_067220781.1 or WP_083003333.1 or WP_083004916.1.
- ATP + H2O → ADP + H+ + Phosphate in the cytosol. ATP maintenance requirement (EC 3.6.1.15, 3.6.1.3, 3.6.1.5), spontaneous (no gene).

Nitrite metabolism
- Nitrate + Reduced thioredoxin → H2O + Nitrite + Oxidized thioredoxin in the cytosol. NTRARz, encoded by WP_083000154.1.

Gluconeogenesis
- H+ + Pyruvate + Lipoamide → CO2 + S-Acetyldihydrolipoamide in the cytosol. Pyruvate dehydrogenase (lipoamide) (EC 1.2.4.1), encoded by WP_083006746.1 or (WP_067224808.1 and WP_067224810.1).
- CoA + S-Acetyldihydrolipoamide ⇌ Acetyl-CoA + Dihydrolipoamide in the cytosol. Pyruvate dehydrogenase (dihydrolipoamide) reversible (EC 2.3.1.12), encoded by WP_067224813.1.

Respiration
- ATP + Diphosphate → ADP + Inorganic triphosphate in the cytosol. Polyphosphate kinase, encoded by WP_082999782.1 or WP_083006756.1.
- ATP + Phosphate → ADP + Diphosphate in the cytosol. Polyphosphate kinase, encoded by WP_083006756.1.

CoA Biosynthesis
- D-4'-Phosphopantothenate + ATP + L-Cysteine → N-((R)-4-Phosphopantothenoyl)-L-cysteine + AMP + H+ + Diphosphate in the cytosol. 4'-Phosphopantothenate:L-cysteine ligase (EC 6.3.2.5), encoded by WP_083001534.1.

Vitamin B6 metabolism
- O2 + Pyridoxine → Hydrogen peroxide + Pyridoxal in the cytosol. Pyridoxine oxidase (EC 1.4.3.5), encoded by WP_067218541.1.

Pyridoxine Metabolism
- 2 Hydrogen peroxide + Pyridoxamine → 2 H2O + Ammonium + 0.5 O2 + Pyridoxal in the cytosol. Pyridoxal oxidase (EC 1.4.3.5), encoded by WP_067218541.1.

Nucleotides
- ATP + H+ + Sulfate → Adenosine 5'-phosphosulfate + Diphosphate in the cytosol. Sulfate adenylyltransferase (EC 2.7.7.4), encoded by WP_067224929.1 and WP_083005686.1.

Secondary transporters
- H+ [extracellular space] + D-Sorbitol [extracellular space] → H+ [cytosol] + D-Sorbitol [cytosol]. D sorbitol transport in via proton symport, no gene assigned.

Cofactor Metabolism
- Isochorismate + Succinic semialdehyde → 2-Succinyl-6-hydroxy-2,4-cyclohexadiene-1-carboxylate + Pyruvate in the cytosol. SHCHCS, encoded by WP_083003223.1.
- Fe2+ + Sirohydrochlorin 2 → 2 H+ + Siroheme in the cytosol. SHCHF2, encoded by WP_067225126.1.

Oxidoreduction of electron transfer metabolites
- H+ + NADPH + Succinyl-CoA ⇌ CoA + NADP+ + Succinic semialdehyde in the cytosol. Succinyl-coA reductase (NADPH) (EC 1.2.1.76), encoded by WP_083000423.1.

Lipopolysaccharide biosynthesis
- DTDP-L-rhamnose + NADP+ ⇌ DTDP-4-dehydro-6-deoxy-L-mannose + H+ + NADPH in the cytosol. DTDP-4-dehydrorhamnose reductase (EC 1.1.1.133), encoded by WP_083001082.1.

Cofactor and Prosthetic Group Metabolism
- Hydrogen peroxide + Reduced thioredoxin → 2 H2O + Oxidized thioredoxin in the cytosol. Hydrogen peroxide reductase (thioredoxin) (EC 1.11.1.16), encoded by WP_083006231.1 or (WP_067223667.1 and WP_083006006.1) or (WP_083000094.1 and WP_083006006.1).

Tryptophan metabolism
- 2-Oxoglutarate + L-Tryptophan ⇌ L-Glutamate + Indolepyruvate in the cytosol. Tryptophan transaminase (EC 2.6.1.27), encoded by WP_083001175.1 or WP_083001921.1.

UREA CYCLE
- 2 H+ + H2O + Urea → CO2 + 2 Ammonium in the cytosol. Urease (EC 3.5.1.5), encoded by WP_067221202.1 and WP_067221205.1 and WP_067221208.1.

Nucleotides and nucleic acids
- 2 H2O + O2 + Urate → Allantoin + CO2 + Hydrogen peroxide in the cytosol. Uricase (EC 1.7.3.3), no gene assigned.

Xylan Metabolism
- 2 H2O + Xylotriose ⇌ 3 D-Xylose in the cytosol. Exo-xylosidase, encoded by WP_067226632.1.
- H2O + Xylobiose ⇌ 2 D-Xylose in the cytosol. Exo-xylosidase, encoded by WP_067226632.1.